EMBL GEMs Lysinibacillus manganicus DSM 26584: Histidine metabolism
Organism: Lysinibacillus manganicus DSM 26584
8 reactions and 8 genes.
The model file names no subsystems; reactions are grouped by the subsystem or pathway that their identifiers have in BiGG, VMH, KEGG or MetaCyc, so a group may be only a fragment of its pathway.

- Allantoate + H2O <-> (-)-Ureidoglycolate + Urea in the cytosol. Allantoate amidinohydrolase  reversible (EC 3.5.3.4), encoded by WP_081976183.1.
- L-Glutamate + 3-(Imidazol-4-yl)-2-oxopropyl phosphate -> 2-Oxoglutarate + L-Histidinol phosphate in the cytosol. Histidinol-phosphate transaminase (EC 2.6.1.9), encoded by WP_081976161.1.
- H2O + L-Histidinol phosphate -> L-Histidinol + Phosphate in the cytosol. Histidinol-phosphatase (EC 3.1.3.15), encoded by WP_036188181.1.
- H2O + L-Histidinol + 2 NAD+ -> 3 H+ + L-Histidine + 2 NADH in the cytosol. Histidinol dehydrogenase (EC 1.1.1.23), encoded by WP_036182812.1.
- 1-(5-Phosphoribosyl)-5-[(5-phosphoribosylamino)methylideneamino]imidazole-4-carboxamide <-> 5-[(5-phospho-1-deoxyribulos-1-ylamino)methylideneamino]-1-(5-phosphoribosyl)imidazole-4-carboxamide in the cytosol. 1-(5-phosphoribosyl)-5-[(5-phosphoribosylamino)methylideneamino)imidazole-4-carboxamide isomerase (EC 5.3.1.16), encoded by WP_036189902.1.
- ATP + Alpha-D-Ribose 5-phosphate <-> AMP + H+ + 5-Phospho-alpha-D-ribose 1-diphosphate in the cytosol. Phosphoribosylpyrophosphate synthetase (EC 2.7.6.1), encoded by WP_036189123.1.
- ATP + 5-Phospho-alpha-D-ribose 1-diphosphate -> Diphosphate + 1-(5-Phosphoribosyl)-ATP in the cytosol. ATP phosphoribosyltransferase (EC 2.4.2.17), encoded by WP_036182810.1.
- H2O + 1-(5-Phosphoribosyl)-ATP -> H+ + Diphosphate + 1-(5-Phosphoribosyl)-AMP in the cytosol. Phosphoribosyl-ATP pyrophosphatase (EC 3.6.1.31), encoded by WP_036182820.1.

Genes: WP_081976183.1, WP_036182810.1, WP_036182812.1, WP_036188181.1, WP_081976161.1, WP_036182820.1, WP_036189902.1, WP_036189123.1